Urea degradation in Isoptericola variabilis 225

Class: Nitrogen metabolism. Proteins placed by automatic annotation (unreviewed entries).

Sub-pathway: CO(2) and NH(3) from urea (urease route)
Step 1 of 1: urease (EC 3.5.1.5). Genes: ureC (Isova_2265, F6FR35)
  urea + 2 H2O + H(+) = hydrogencarbonate + 2 NH4(+) [RHEA:20557]
